Urate degradation in Polaromonas naphthalenivorans CJ2

Class: Purine metabolism. Proteins placed by automatic annotation (unreviewed entries).

Other members. Genes: Pnap_0354 (A1VJ49)
